Purine biosynthesis in Oceanicoccus sagamiensis NBRC 107125

Genome GCF_002117105.1 (Gammaproteobacteria); 15 of 20 orthologous groups present.

- PurF, Glutamine phosphoribosylpyrophosphate amidotransferase (COG0034; EC 2.4.2.14): BST96_RS18550 (WP_085760121.1, 506 aa)
  5-phospho-beta-D-ribosylamine + L-glutamate + diphosphate = 5-phospho-alpha-D-ribose 1-diphosphate + L-glutamine + H2O
- PurD, Phosphoribosylamine-glycine ligase (COG0151; EC 6.3.4.13): BST96_RS03340 (WP_085757331.1, 411 aa), BST96_RS05085 (WP_085757661.1, 429 aa)
  5-phospho-beta-D-ribosylamine + glycine + ATP = N(1)-(5-phospho-beta-D-ribosyl)glycinamide + ADP + phosphate + H(+)
- PurN, Folate-dependent phosphoribosylglycinamide formyltransferase (COG0299; EC 2.1.2.2): BST96_RS01925 (WP_085757066.1, 222 aa)
  N(1)-(5-phospho-beta-D-ribosyl)glycinamide + (6R)-10-formyltetrahydrofolate = N(2)-formyl-N(1)-(5-phospho-beta-D-ribosyl)glycinamide + (6S)-5,6,7,8-tetrahydrofolate + H(+)
- PurU, Formyltetrahydrofolate hydrolase (COG0788; EC 3.5.1.10): BST96_RS18445 (WP_085760102.1, 288 aa)
  (6R)-10-formyltetrahydrofolate + H2O = (6S)-5,6,7,8-tetrahydrofolate + formate + H(+)
- PurL1, Phosphoribosylformylglycinamidine (FGAM) synthase, synthetase domain (COG0046; EC 6.3.5.3): BST96_RS15430 (WP_085759563.1, 1296 aa)
  N(2)-formyl-N(1)-(5-phospho-beta-D-ribosyl)glycinamide + L-glutamine + ATP + H2O = 2-formamido-N(1)-(5-O-phospho-beta-D-ribosyl)acetamidine + L-glutamate + ADP + phosphate + H(+)
- PurL2, Phosphoribosylformylglycinamidine (FGAM) synthase, glutamine amidotransferase domain (COG0047; EC 6.3.5.3): BST96_RS15430 (WP_085759563.1, 1296 aa)
  N(2)-formyl-N(1)-(5-phospho-beta-D-ribosyl)glycinamide + L-glutamine + ATP + H2O = 2-formamido-N(1)-(5-O-phospho-beta-D-ribosyl)acetamidine + L-glutamate + ADP + phosphate + H(+)
- PurM, Phosphoribosylaminoimidazole (AIR) synthetase (COG0150; EC 6.3.3.1): BST96_RS01920 (WP_085757065.1, 350 aa)
  2-formamido-N(1)-(5-O-phospho-beta-D-ribosyl)acetamidine + ATP = 5-amino-1-(5-phospho-beta-D-ribosyl)imidazole + ADP + phosphate + H(+)
- PurE, Phosphoribosylcarboxyaminoimidazole (NCAIR) mutase (COG0041; EC 5.4.99.18): BST96_RS07905 (WP_085758181.1, 167 aa)
  5-carboxyamino-1-(5-phospho-D-ribosyl)imidazole + H(+) = 5-amino-1-(5-phospho-D-ribosyl)imidazole-4-carboxylate
- PurC, Phosphoribosylaminoimidazole-succinocarboxamide (SAICAR) synthase (COG0152; EC 6.3.2.6): BST96_RS11700 (WP_085758885.1, 367 aa)
  5-amino-1-(5-phospho-D-ribosyl)imidazole-4-carboxylate + L-aspartate + ATP = (2S)-2-[5-amino-1-(5-phospho-beta-D-ribosyl)imidazole-4-carboxamido]succinate + ADP + phosphate + 2 H(+)
- PurB, Adenylosuccinate lyase (COG0015; EC 4.3.2.2): BST96_RS17760 (WP_085759985.1, 454 aa)
  (1) N(6)-(1,2-dicarboxyethyl)-AMP = fumarate + AMP. (2) (2S)-2-[5-amino-1-(5-phospho-beta-D-ribosyl)imidazole-4-carboxamido]succinate = 5-amino-1-(5-phospho-beta-D-ribosyl)imidazole-4-carboxamide + fumarate
- PurH, Phosphoribosylaminoimidazolecarboxamide formyltransferase (AICAR transformylase) (COG0138; EC 2.1.2.3): BST96_RS05080 (WP_085757660.1, 525 aa)
  (6R)-10-formyltetrahydrofolate + 5-amino-1-(5-phospho-beta-D-ribosyl)imidazole-4-carboxamide = 5-formamido-1-(5-phospho-D-ribosyl)imidazole-4-carboxamide + (6S)-5,6,7,8-tetrahydrofolate
- PurA, Adenylosuccinate synthase (COG0104; EC 6.3.4.4): BST96_RS09650 (WP_085758509.1, 430 aa)
  IMP + L-aspartate + GTP = N(6)-(1,2-dicarboxyethyl)-AMP + GDP + phosphate + 2 H(+)
- GuaB, IMP dehydrogenase/GMP reductase (COG0516; EC 1.1.1.205): BST96_RS15135 (WP_085760552.1, 489 aa)
  IMP + NAD(+) + H2O = XMP + NADH + H(+)
- GuaA1, GMP synthase, glutamine amidotransferase domain (COG0518; EC 6.3.5.2): BST96_RS11100 (WP_085758774.1, 233 aa), BST96_RS15140 (WP_085759510.1, 525 aa)
  XMP + L-glutamine + ATP + H2O = GMP + L-glutamate + AMP + diphosphate + 2 H(+)
- GuaA2, GMP synthase, PP-ATPase domain/subunit (COG0519; EC 6.3.5.2): BST96_RS15140 (WP_085759510.1, 525 aa)
  XMP + L-glutamine + ATP + H2O = GMP + L-glutamate + AMP + diphosphate + 2 H(+)
Not found in this genome: PurT (COG0027), PurS (COG1828), PurK (COG0026), PurP (COG1759), PurO (COG3363)
